# RNA biosynthesis > RNA polymerase II-dependent transcription > transcription elongation

Organism: Cucumis sativus
Source: MapMan bin assignment (MapMan store resource 536)

RNA biosynthesis > RNA polymerase II-dependent transcription > transcription elongation > PAF1C transcription initiation and elongation complex (6):
- csav3_1g005900
- csav3_1g040710
- csav3_1g040850
- csav3_3g013130
- csav3_4g005020
- csav3_7g035280

RNA biosynthesis > RNA polymerase II-dependent transcription > transcription elongation > ELONGATOR transcription elongation complex (8):
- csav3_1g000820
- csav3_3g020280
- csav3_5g006400
- csav3_5g026400
- csav3_5g034620
- csav3_6g032530
- csav3_6g033610
- csav3_6g044840

RNA biosynthesis > RNA polymerase II-dependent transcription > transcription elongation > SPT4-SPT5 transcription elongation complex (2):
csav3_6g031000, csav3_3g020290

RNA biosynthesis > RNA polymerase II-dependent transcription > transcription elongation > SPT6-IWS1 transcription elongation complex (2):
- csav3_2g009910
- csav3_3g048800

RNA biosynthesis > RNA polymerase II-dependent transcription > transcription elongation > regulatory protein (MINIYO) (1):
- csav3_6g012570

RNA biosynthesis > RNA polymerase II-dependent transcription > transcription elongation > TFIIs transcription elongation factor (1):
csav3_6g002370

Identifier: 15.3.5
Parent bin: RNA biosynthesis > RNA polymerase II-dependent transcription
Child terms with annotated genes: RNA biosynthesis > RNA polymerase II-dependent transcription > transcription elongation > PAF1C transcription initiation and elongation complex (6); RNA biosynthesis > RNA polymerase II-dependent transcription > transcription elongation > ELONGATOR transcription elongation complex (8); RNA biosynthesis > RNA polymerase II-dependent transcription > transcription elongation > SPT4-SPT5 transcription elongation complex (2); RNA biosynthesis > RNA polymerase II-dependent transcription > transcription elongation > SPT6-IWS1 transcription elongation complex (2); RNA biosynthesis > RNA polymerase II-dependent transcription > transcription elongation > regulatory protein (MINIYO) (1); RNA biosynthesis > RNA polymerase II-dependent transcription > transcription elongation > TFIIs transcription elongation factor (1)
